# Protein modification > phosphorylation > TKL protein kinase superfamily > protein kinase (LRR-IX)

Organism: Miscanthus sinensis
Source: MapMan bin assignment (PLAZA 5.0)

Genes assigned to this bin (4):
- Misin01G103700
- Misin02G091500
- Misin11G273100
- Misin12G279000

Identifier: 18.4.1.9
Parent bin: Protein modification > phosphorylation > TKL protein kinase superfamily
